Upstream protein: PTN
Organism: Homo sapiens
Modification: phosphorylation
Evidence: text mining, prediction, high-throughput screens or automatic expansion of pathway diagrams; not curated as such by hand; the effect may be indirect
Protein name: Pleiotrophin

Proteins and sites reported downstream:
PTK2: Tyr397 [Sparser; PMID 21344482]
SRC: Tyr419 [NCI-PID; PMID 16908672, 8175719, 9553134]